EMBL GEMs Clostridium tepidum IEH 97212: Exchange and demand reactions
Organism: Clostridium tepidum IEH 97212
143 reactions.

Boundary reactions, extracellular space, both ways: D-Glucose; H2O; H+; 2 Hydroxymethyl phenol; 2-Oxobutanoate; 2-Phosphoglycolate; L-Leucine; L-alanine-D-glutamate-meso-2,6-diaminoheptanedioate; 4-Aminobenzoate; 4-Hydroxybenzaldehyde; 4-Hydroxybenzoate; L-Alanine; Chloride; L-alanine-D-glutamate-meso-2,6-diaminoheptanedioate-D-alanine; L-Arabinose; 4-Aminobutanoate; Acetaldehyde; N-Acetyl-D-glucosamine; Acetate; Choline; Phosphate; Riboflavin; Ammonium; Adenine; L-Malate; D-Alanyl-D-alanine; L-Cysteine; D-Alanine; Glycine; L-Serine; L-Threonine; L-Arginine; Cys-Gly; Maltose; N-Acetyl-D-glucosamine(anhydrous)N-Acetylmuramic acid; Fe3+; Arbutin; L-Lysine; Ornithine; L-Aspartate; L-Phenylalanine; Arsenite; Arsenate; Potassium; L-Proline; Cellobiose; Methanol; Butyrate (n-C4:0); Benzaldehyde; Benzoate; Calcium; 1,5-Diaminopentane; Choline sulfate; Magnesium; Mn2+; Co2+; Zinc; Succinate; Formate; Cold adapted KDO(2)-lipid (A); CO2; Carbon monoxide; Cu2+; O2; L-Cystathionine; L-Glutamate; Cytidine; Decanoate (n-C10:0); Deoxycytidine; D-Lactate; Deoxyribose; D-Serine; Ethanolamine; Ethanol; H2; Formaldehyde; Fe2+; Enterochelin; Fe-enterobactin; D-Fructose; Fumarate; Sn-Glycero-3-phosphoethanolamine; Glycerophosphoglycerol; D-Galactose; Galactitol; D-Glucosamine; D-Glucuronate; Glycerol 3-phosphate; D-Glyceraldehyde; Glycine betaine; Glycolate; Glycerol; Guanine; Hydrogen sulfide; Protoheme; L-Histidine; Hydroquinone; Hypoxanthine; L-Isoleucine; L-alanine-L-glutamate; Two linked disacharide pentapeptide murein units (uncrosslinked, middle of chain); Two disacharide linked murein units, pentapeptide crosslinked tetrapeptide (A2pm->D-ala) (middle of chain); Two disacharide linked murein units, pentapeptide corsslinked tripeptide (A2pm->A2pm) (middle of chain); Three linked disacharide pentapeptide murein units (uncrosslinked, middle of chain); Three disacharide linked murein units (pentapeptide crosslinked tetrapeptide (A2pm->D-ala) tetrapeptide corsslinked tetrapeptide (A2pm->D-ala)) (middle of chain); Two disacharide linked murein units, tetrapeptide corsslinked tetrapeptide (A2pm->D-ala) (middle of chain); Three disacharide linked murein units (tetrapeptide crosslinked tetrapeptide (A2pm->D-ala) & tetrapeptide corsslinked tetrapeptide (A2pm->D-ala)) (middle of chain); Two linked disacharide pentapeptide and tetrapeptide murein units (uncrosslinked, middle of chain); Two linked disacharide tetrapeptide murein units (uncrosslinked, middle of chain); Two linked disacharide tetrapeptide and tripeptide murein units (uncrosslinked, middle of chain); Two linked disacharide pentapeptide and tripeptide murein units (uncrosslinked, middle of chain); L-Methionine; Undecaprenyl-diphospho-N-acetylmuramoyl-(N-acetylglucosamine)-L-ala-D-glu-meso-2,6-diaminopimeloyl-D-ala-D-ala; Undecaprenyl diphosphate; Methanesulfonate; Nitrite; Nitrate; Uridine; Octanoate (n-C8:0); (R)-Pantothenate; Propionate (n-C3:0); Putrescine; Pyruvate; Sulfate; Urate; L-Tryptophan; L-Valine; Urea; Salmochelin-S4-Fe-III; Salmochelin-S4; Salicin; D-Sorbitol; L Sorbose; Sulfur; Thymidine; Trehalose; Undecaprenyl phosphate; Uracil; Xanthine.

Boundary reactions, cytosol, leaves the system: 4-Hydroxy-benzyl alcohol; 5'-deoxyribose; 4-hydroxy-5-methyl-3(2H)-furanone; Siroheme.